Organism: Fusarium sporotrichioides. Proteins placed by automatic annotation (unreviewed entries).

Sub-pathway: chorismate from D-erythrose 4-phosphate and phosphoenolpyruvate
Step 1 of 7: 3-deoxy-7-phosphoheptulonate synthase (EC 2.5.1.54). Genes: FSPOR_2953 (A0A395SI71)
  D-erythrose 4-phosphate + phosphoenolpyruvate + H2O = 7-phospho-2-dehydro-3-deoxy-D-arabino-heptonate + phosphate [RHEA:14717]
Step 6 of 7: 3-phosphoshikimate 1-carboxyvinyltransferase (EC 2.5.1.19); 3-dehydroquinate synthase (EC 4.2.3.4); 3-dehydroquinate dehydratase (EC 4.2.1.10); shikimate dehydrogenase (NADP(+)) (EC 1.1.1.25); shikimate kinase (EC 2.7.1.71). Genes: FSPOR_10629 (A0A395RKU9)
  3-phosphoshikimate + phosphoenolpyruvate = 5-O-(1-carboxyvinyl)-3-phosphoshikimate + phosphate [RHEA:21256]
  7-phospho-2-dehydro-3-deoxy-D-arabino-heptonate = 3-dehydroquinate + phosphate [RHEA:21968]
  3-dehydroquinate = 3-dehydroshikimate + H2O [RHEA:21096]
  shikimate + NADP(+) = 3-dehydroshikimate + NADPH + H(+) [RHEA:17737]
  shikimate + ATP = 3-phosphoshikimate + ADP + H(+) [RHEA:13121]

Not placed at a step:
Other members. Genes: FSPOR_4896 (A0A395S9C9), FSPOR_1280 (A0A395SQG8)

Pathway: chorismate biosynthesis (metabolic intermediate biosynthesis) in Fusarium sporotrichioides.
